L-leucine degradation in Cadophora malorum

Class: Amino-acid degradation. Proteins placed by automatic annotation (unreviewed entries).

Sub-pathway: (S)-3-hydroxy-3-methylglutaryl-CoA from 3-isovaleryl-CoA
Step 2 of 3: methylcrotonoyl-CoA carboxylase (EC 6.4.1.4). Genes: IFR04_014066 (A0A8H7T5W8), MCCC2 (IFR04_009041, A0A8H7TFG1)
  3-methylbut-2-enoyl-CoA + hydrogencarbonate + ATP = 3-methyl-(2E)-glutaconyl-CoA + ADP + phosphate + H(+) [RHEA:13589]

Not placed at a step:
Member: propionyl-CoA carboxylase (EC 6.4.1.3). Genes: IFR04_013037 (A0A8H7T632)
  propanoyl-CoA + hydrogencarbonate + ATP = (S)-methylmalonyl-CoA + ADP + phosphate + H(+) [RHEA:23720]
  butanoyl-CoA + hydrogencarbonate + ATP = (2S)-ethylmalonyl-CoA + ADP + phosphate + H(+) [RHEA:59520]
